Drug metabolism - other enzymes in Peptidiphaga gingivicola
Subsystem of 1823756.4 (emmamglass/ProbioticsAndWomensHealth), a genome-scale metabolic model of Peptidiphaga gingivicola. It holds 10 reactions and 9 genes.
The model file names no subsystems; reactions are grouped by the subsystem or pathway that their identifiers have in BiGG, VMH, KEGG or MetaCyc, so a group may be only a fragment of its pathway.
Gene identifiers with a prefix, such as asla:NCTC11923_01231, appear to be sequence matches in KEGG and can belong to other species.

- 5'-Deoxy-5-fluorocytidine + H2O + H+ ⇌ Doxifluridine + NH3 in the cytosol. 5'-deoxy-5-fluorocytidine aminohydrolase (EC 3.5.4.5), encoded by asla:NCTC11923_01231.
- 5-Fluorouridine + ATP ⇌ 5-Fluorouridine monophosphate + ADP + H+ in the cytosol. ATP:5-fluorouridine 5'-phosphotransferase (EC 2.7.1.48), encoded by actt:DDD63_03560.
- 6-Methylmercaptopurine + PRPP ⇌ 6-Methylthioinosine-5'-monophosphate + PPi + H+ in the cytosol. 6-Methylthiopurine 5'-Monophosphate Ribonucleotide:Diphosphate Phospho-D-Ribosyltransferase (EC 2.4.2.8), encoded by sct:SCAT_2654.
- Mercaptopurine + PRPP ⇌ 6-Thioinosine 5'-monophosphate + PPi + H+ in the cytosol. 6-Thioinosine 5'-Monophosphate:Diphosphate Phospho-D-Ribosyltransferase (EC 2.4.2.8), encoded by sct:SCAT_2654.
- 6-Thioinosine 5'-monophosphate + H2O + NAD ⇌ 6-Thioxanthine 5'-monophosphate + NADH + H+ in the cytosol. 6-thioinosine 5'-monophosphate:NAD+ oxidoreductase (EC 1.1.1.205), encoded by actt:DDD63_03920 or dni:HX89_10935.
- 6-Thioxanthine 5'-monophosphate + H2O + ATP + L-Glutamine ⇌ 6-Thioguanosine monophosphate + PPi + AMP + L-Glutamate + 3 H+ in the cytosol. 6-Thioxanthine 5'-Monophosphate:L-Glutamine Amido-Ligase (Amp-Forming) (EC 6.3.5.2), encoded by soo:FBF35_02440 or actt:DDD63_01165.
- Thioguanine + PRPP ⇌ PPi + H+ + 6-Thioguanosine monophosphate in the cytosol. 6-Thioguanosine Monophosphate:Diphosphate Phospho-D-Ribosyltransferase (EC 2.4.2.8), encoded by sct:SCAT_2654.
- 5-FU + 5-Deoxyribose-1-phosphate → Phosphate + Doxifluridine in the cytosol. 5'-deoxy-5-fluorouridine:phosphate deoxy-alpha-D-ribosyltransferase (EC 2.4.2.4), encoded by actt:DDD63_04500.
- deoxyribose-1-phosphate + 5-FU → Floxuridine + Phosphate in the cytosol. 5-fluorodeoxyuridine:phosphate deoxy-alpha-D-ribosyltransferase (EC 2.4.2.4), encoded by actt:DDD63_04500.
- Floxuridine + ATP ⇌ 5-Fluorodeoxyuridine monophosphate + ADP + H+ in the cytosol. ATP:5-fluorodeoxyuridine 5'-phosphotransferase (EC 2.7.1.21), encoded by actt:DDD63_06815.

Genes: actt:DDD63_06815, soo:FBF35_02440, actt:DDD63_01165, actt:DDD63_03920, dni:HX89_10935, asla:NCTC11923_01231, actt:DDD63_03560, sct:SCAT_2654, actt:DDD63_04500